Biosynthesis of various plant secondary metabolites - Candidatus Sulfurimonas marisnigri
KEGG pathway smas00999
Organism: Candidatus Sulfurimonas marisnigri (Prokaryotes > Bacteria > Campylobacterota > Sulfurimonas)
Projected from a reference pathway through KEGG orthologs, so not all of it need apply to this organism.
Class: Metabolism > Biosynthesis of other secondary metabolites

[Reactions]
- L-Methionine => S-Adenosyl-L-methionine. Orthophosphate + Diphosphate + S-Adenosyl-L-methionine <=> ATP + L-Methionine + H2O (R00177, EC 2.5.1.6). Catalysed by S-adenosylmethionine synthetase: HUE87_09420, HUE87_10545.
- 3-Dehydroshikimate => 3,5-Dehydroshikimate. 3-Dehydroshikimate + NADP+ <=> 3,5-Dehydroshikimate + NADPH + H+ (R12885, EC 1.1.1.25). Catalysed by shikimate dehydrogenase: HUE87_08165.
